# Protein biosynthesis > ribosome biogenesis > large ribosomal subunit (LSU) > LSU proteome > component RPL17

Organism: Asparagus officinalis
Source: MapMan bin assignment (PLAZA 5.0)

Genes assigned to this bin (4):
evm.TU.AsparagusV1_02.452.V1.1, evm.TU.AsparagusV1_06.478.V1.1, evm.TU.AsparagusV1_08.2891.V1.1, evm.TU.AsparagusV1_09.1334.V1.1

Identifier: 17.1.2.1.17
Parent bin: Protein biosynthesis > ribosome biogenesis > large ribosomal subunit (LSU) > LSU proteome
